FAD biosynthesis in Amycolatopsis australiensis

Class: Cofactor biosynthesis. Proteins placed by automatic annotation (unreviewed entries).

Sub-pathway: FAD from FMN
Step 1 of 1: FAD synthase (EC 2.7.7.2); riboflavin kinase (EC 2.7.1.26). Genes: SAMN04489730_4091 (A0A1K1RWR1)
  FMN + ATP + H(+) = FAD + diphosphate [RHEA:17237]
  riboflavin + ATP = FMN + ADP + H(+) [RHEA:14357]
